Fatty Acid Degradation in Corynebacterium sanguinis
Subsystem of 570374.3 (emmamglass/ProbioticsAndWomensHealth), a genome-scale metabolic model of Corynebacterium sanguinis. It holds 10 reactions and 23 genes.
The model file names no subsystems; reactions are grouped by the subsystem or pathway that their identifiers have in BiGG, VMH, KEGG or MetaCyc, so a group may be only a fragment of its pathway.
The model names genes by KEGG entries, such as msm:MSMEG_6616. These are probably homologs, not this organism's own genes.

- 1-Alcohol + NAD ⇌ RCHO + NADH + H+ in the cytosol. primary_alcohol:NAD+ oxidoreductase (EC 1.1.1.1, 1.1.1.71), encoded by msm:MSMEG_6616 or csan:E3227_04495.
- H2O + NAD + RCHO ⇌ Fatty acid + NADH + 2 H+ in the cytosol. Aldehyde:NAD+ oxidoreductase (EC 1.2.1.3, 1.2.1.5), encoded by sld:T261_0279.
- Butyryl-CoA + FAD ⇌ Crotonyl-CoA + FADH2 in the cytosol. Butanoyl-CoA:oxygen 2-oxidoreductase (EC 1.3.3.6, 1.3.8.1, 1.3.99.-), encoded by csan:E3227_07355 or ctc:CTC_01387.
- Crotonyl-CoA + H2O ⇌ (S)-3-Hydroxybutyryl-CoA in the cytosol. Probable Enoyl-Coa Hydratase/Isomerase (EC 4.2.1.-, 4.2.1.17, 4.2.1.55), encoded by csan:E3227_06320 or csan:E3227_00435 or dex:HWD60_13890 or csan:E3227_00370 or csan:E3227_05445.
- NAD + (S)-3-Hydroxybutyryl-CoA ⇌ Acetoacetyl-CoA + NADH + H+ in the cytosol. Long-Chain-3-Hydroxyacyl-Coa Dehydrogenase (EC 1.1.1.211, 1.1.1.35), encoded by csan:E3227_04420 or csan:E3227_06540 or cbw:RR42_s3042 or csan:E3227_10035.
- 2 Acetyl-CoA ⇌ CoA + Acetoacetyl-CoA in the cytosol. Acetyl-Coa C-Acyltransferase, Putative / 3-Ketoacyl-Coa Thiolase, Putative (EC 2.3.1.9), encoded by csan:E3227_00375 or csan:E3227_07350 or csan:E3227_06535.
- Glutaryl-CoA + FAD + H+ ⇌ CO2 + Crotonyl-CoA + FADH2 in the cytosol. Glutaryl-CoA:(acceptor) 2,3-oxidoreductase (decarboxylating) (EC 1.3.99.7), encoded by csan:E3227_00365 or csan:E3227_06560 or csan:E3227_03610 or csan:E3227_06555 or csan:E3227_06545 or csan:E3227_04220.
- FADH2 + (2E)-Dodecenoyl-CoA → Lauroyl-CoA + FAD in the cytosol. Lauroyl-CoA:(acceptor) 2,3-oxidoreductase (EC 1.3.3.6, 1.3.99.-, 1.3.99.13), encoded by csan:E3227_07355.
- FADH2 + (2E)-Octenoyl-CoA → Octanoyl-CoA + FAD in the cytosol. Octanoyl-CoA:oxygen 2-oxidoreductase (EC 1.3.3.6, 1.3.99.-, 1.3.99.13), encoded by csan:E3227_07355.
- FADH2 + (2E)-Decenoyl-CoA → Decanoyl-CoA + FAD in the cytosol. Decanoyl-CoA:(acceptor) 2,3-oxidoreductase (EC 1.3.3.6, 1.3.99.-, 1.3.99.13), encoded by csan:E3227_07355.

Genes: msm:MSMEG_6616, csan:E3227_04495, csan:E3227_06320, csan:E3227_00435, dex:HWD60_13890, csan:E3227_00370, csan:E3227_05445, csan:E3227_07355, ctc:CTC_01387, csan:E3227_00365, csan:E3227_06560, csan:E3227_03610, csan:E3227_06555, csan:E3227_06545, csan:E3227_04220, csan:E3227_04420, csan:E3227_06540, cbw:RR42_s3042, csan:E3227_10035, csan:E3227_00375, csan:E3227_07350, csan:E3227_06535, sld:T261_0279